L-kynurenine degradation in Mucor saturninus

Class: Amino-acid degradation. Proteins placed by automatic annotation (unreviewed entries).

Sub-pathway: L-alanine and anthranilate from L-kynurenine
Step 1 of 1: kynureninase (EC 3.7.1.3). Genes: BNA5 (INT47_011955, A0A8H7R6Q3)
  3-hydroxy-L-kynurenine + H2O = 3-hydroxyanthranilate + L-alanine + H(+) [RHEA:25143]
  L-kynurenine + H2O = anthranilate + L-alanine + H(+) [RHEA:16813]
